RNA polymerase - Oceanirhabdus sp. W0125-5
KEGG pathway ocw03020
Organism: Oceanirhabdus sp. W0125-5 (Prokaryotes > Bacteria > Clostridia > Oceanirhabdus)
Projected from a reference pathway through KEGG orthologs, so not all of it need apply to this organism.
Only part of this genome's gene assignments is listed here.
Class: Genetic Information Processing > Transcription

## Genes
- OW730_04465: DNA-directed RNA polymerase subunit alpha [K03040; EC 2.7.7.6]
- rpoB (OW730_04285): DNA-directed RNA polymerase subunit beta [K03043; EC 2.7.7.6]
- rpoC (OW730_04290): DNA-directed RNA polymerase subunit beta' [K03046; EC 2.7.7.6]
- rpoZ (OW730_13835): DNA-directed RNA polymerase subunit omega [K03060; EC 2.7.7.6]
